Adenosylcobalamin biosynthesis in Mariprofundus micogutta

Class: Cofactor biosynthesis. Proteins placed by automatic annotation (unreviewed entries).

Sub-pathway: adenosylcobalamin from cob(II)yrinate a,c-diamide
Step 2 of 7: corrinoid adenosyltransferase (EC 2.5.1.17). Genes: MMIC_P0569 (A0A1L8CL35)
  2 cob(II)alamin + reduced [electron-transfer flavoprotein] + 2 ATP = 2 adenosylcob(III)alamin + 2 triphosphate + oxidized [electron-transfer flavoprotein] + 3 H(+) [RHEA:28671]
  2 cob(II)yrinate a,c diamide + reduced [electron-transfer flavoprotein] + 2 ATP = 2 adenosylcob(III)yrinate a,c-diamide + 2 triphosphate + oxidized [electron-transfer flavoprotein] + 3 H(+) [RHEA:11528]
